TRNA-queuosine biosynthesis in Vibrio ziniensis

Class: tRNA modification. Proteins placed by automatic annotation (unreviewed entries).

Member: preQ1 synthase (EC 1.7.1.13). Genes: queF (G5S32_03775, A0A6G7CGJ4)
  7-aminomethyl-7-carbaguanine + 2 NADP(+) = 7-cyano-7-carbaguanine + 2 NADPH + 3 H(+) [RHEA:13409]
Member: tRNA-guanosine(34) preQ1 transglycosylase (EC 2.4.2.29). Genes: tgt (G5S32_03250, A0A6G7CG94)
  7-aminomethyl-7-carbaguanine + guanosine(34) in tRNA = 7-aminomethyl-7-carbaguanosine(34) in tRNA + guanine [RHEA:24104]
Member: S-adenosylmethionine:tRNA ribosyltransferase-isomerase (EC 2.4.99.17). Genes: queA (G5S32_03245, A0A6G7CG25)
  7-aminomethyl-7-carbaguanosine(34) in tRNA + S-adenosyl-L-methionine = epoxyqueuosine(34) in tRNA + adenine + L-methionine + 2 H(+) [RHEA:32155]
Member: epoxyqueuosine reductase (EC 1.17.99.6). Genes: queG (G5S32_13360, A0A6G7CLE1)
  epoxyqueuosine(34) in tRNA + AH2 = queuosine(34) in tRNA + A + H2O [RHEA:32159]
